Pathway: Mismatch repair - Fervidobacterium pennivorans
KEGG pathway fpe03430
Organism: Fervidobacterium pennivorans (Prokaryotes > Bacteria > Thermotogota > Fervidobacterium)
Genes are placed on KEGG's reference pathway by orthology. The organism may not use every step.
Class: Genetic Information Processing > Replication and repair

DNA mismatch repair (MMR) is a highly conserved biological pathway that plays a key role in maintaining genomic stability. MMR corrects DNA mismatches generated during DNA replication, thereby preventing mutations from becoming permanent in dividing cells. MMR also suppresses homologous recombination and was recently shown to play a role in DNA damage signaling. Defects in MMR are associated with genome-wide instability, predisposition to certain types of cancer including HNPCC, resistance to certain chemotherapeutic agents, and abnormalities in meiosis and sterility in mammalian systems. The Escherichia coli MMR pathway has been extensively studied and is well characterized. In E. coli, the mismatch-activated MutS-MutL-ATP complex licenses MutH to incise the nearest unmethylated GATC sequence. UvrD and an exonuclease generate a gap. This gap is filled by pol III and DNA ligase. The GATC sites are then methylated by Dam. Several human MMR proteins have been identified based on their homology to E. coli MMR proteins. These include human homologs of MutS and MutL. Although E. coli MutS and MutL proteins are homodimers, human MutS and MutL homologs are heterodimers. The role of hemimethylated dGATC sites as a signal for strand discrimination is not conserved from E. coli to human. Human MMR is presumed to be nick-directed in vivo, and is thought to discriminate daughter and template strands using a strand-specific nick.

Genes:
- Ferpe_1490: DNA mismatch repair protein MutS [K03555]
- Ferpe_0456: MutS2 family protein [K07456]
- Ferpe_0544: mismatch repair ATPase (MutS family) [K07456]
- Ferpe_1910: DNA mismatch repair protein MutL [K03572]
- Ferpe_0950: DNA/RNA helicase, superfamily I [K03657; EC 5.6.2.4]
- Ferpe_1832: exonuclease VII, large subunit [K03601; EC 3.1.11.6]
- Ferpe_0661: exonuclease RecJ [K07462; EC 3.1.-.-]
- Ferpe_0231: single stranded DNA-binding protein [K03111]
- Ferpe_1094: DNA polymerase III, alpha subunit [K02337; EC 2.7.7.7]
- Ferpe_1920: DNA polymerase III, alpha chain [K03763; EC 2.7.7.7]
- Ferpe_1608: DNA polymerase III, beta subunit [K02338; EC 2.7.7.7]
- Ferpe_0774: DNA polymerase III, subunit gamma/tau [K02343; EC 2.7.7.7]
- Ferpe_0235: DNA polymerase III, delta subunit [K02340; EC 2.7.7.7]
- Ferpe_0211: hypothetical protein [K02341; EC 2.7.7.7]
- Ferpe_1046: exonuclease, DNA polymerase III, epsilon subunit family [K02342; EC 2.7.7.7]
- Ferpe_0604: DNA ligase, NAD-dependent [K01972; EC 6.5.1.2]
- Ferpe_1709: DNA adenine methylase Dam [K06223; EC 2.1.1.72]
